Organism: Elaeis guineensis. Proteins placed by automatic annotation (unreviewed entries).

Sub-pathway: (S)-dihydroorotate from bicarbonate
Step 1 of 3: carbamoyl-phosphate synthase (ammonia) (EC 6.3.4.16). Genes: LOC105035054 (A0A6I9QHL9), LOC105047650 (A0A6I9RDV6)
  hydrogencarbonate + NH4(+) + 2 ATP = carbamoyl phosphate + 2 ADP + phosphate + 2 H(+) [RHEA:18029]
Step 2 of 3: aspartate carbamoyltransferase (EC 2.1.3.2). Genes: LOC105039606 (A0A6I9QRX1), LOC105050360 (A0A6J0PL10)
  carbamoyl phosphate + L-aspartate = N-carbamoyl-L-aspartate + phosphate + H(+) [RHEA:20013]
Step 3 of 3: dihydroorotase (EC 3.5.2.3). Genes: LOC105047421 (A0A6I9RD54)
  (S)-dihydroorotate + H2O = N-carbamoyl-L-aspartate + H(+) [RHEA:24296]

Sub-pathway: UMP from orotate
Step 2 of 2: orotidine-5'-phosphate decarboxylase (EC 4.1.1.23); orotate phosphoribosyltransferase (EC 2.4.2.10). Genes: LOC105033278 (A0A6I9QBJ1), LOC105057630 (A0A6I9S6X0)
  orotidine 5'-phosphate + H(+) = UMP + CO2 [RHEA:11596]
  orotidine 5'-phosphate + diphosphate = orotate + 5-phospho-alpha-D-ribose 1-diphosphate [RHEA:10380]

Pathway: UMP biosynthesis via de novo pathway (pyrimidine metabolism) in Elaeis guineensis.
